Staphyloxanthin biosynthesis in Flavobacterium album

Class: Carotenoid biosynthesis. Proteins placed by automatic annotation (unreviewed entries).

Other members. Genes: HYN59_09365 (A0A2S1QY35)
